# Cell wall organisation > hemicellulose > heteromannan > modification and degradation

Organism: Ceratophyllum demersum
Source: MapMan bin assignment (PLAZA 5.0)

Cell wall organisation > hemicellulose > heteromannan > modification and degradation > mannan O-acetyltransferase (MOAT) (4):
CDE03G0479, CDE04G2768, CDE10G0145, CDE10G1052

Cell wall organisation > hemicellulose > heteromannan > modification and degradation > endo-beta-1,4-mannanase (8):
CDE02G3268, CDE02G3593, CDE04G3483, CDE06G1842, CDE07G0258, CDE08G1033, CDE09G1292, CDE11G0687

Identifier: 21.2.3.2
Parent bin: Cell wall organisation > hemicellulose > heteromannan
Child terms with annotated genes: Cell wall organisation > hemicellulose > heteromannan > modification and degradation > mannan O-acetyltransferase (MOAT) (4); Cell wall organisation > hemicellulose > heteromannan > modification and degradation > endo-beta-1,4-mannanase (8)
